A KEGG organism pathway
Organism: Gorilla gorilla gorilla (western lowland gorilla) (Eukaryotes > Animals > Mammals > Primates)
The steps and any description are KEGG's general ones. This genome's genes are matched to them by orthology.

Reactions:
  Phenylpyruvate <=> L-Phenylalanine. L-Phenylalanine + 2-Oxoglutarate <=> Phenylpyruvate + L-Glutamate (R00694, EC 2.6.1.1, 2.6.1.5). Catalysed by tyrosine aminotransferase: TAT (101140743); aspartate aminotransferase, cytoplasmic: GOT1 (101131156), GOT1L1 (101148329); aspartate aminotransferase, mitochondrial: GOT2 (101150932).
  Phenylacetaldehyde <=> Phenylacetic acid. Phenylacetaldehyde + NAD+ + H2O <=> Phenylacetic acid + NADH + H+ (R02536, EC 1.2.1.5). Catalysed by aldehyde dehydrogenase (NAD(P)+): ALDH3A1 (101131216), ALDH3B1 (101147407), ALDH3B2 (101144902).
  Phenylacetaldehyde <=> Phenylacetic acid. Phenylacetaldehyde + NADP+ + H2O <=> Phenylacetic acid + NADPH + H+ (R02537, EC 1.2.1.5). Catalysed by aldehyde dehydrogenase (NAD(P)+): ALDH3A1, ALDH3B1, ALDH3B2.
  Phenylpyruvate <=> 2-Hydroxy-3-phenylpropenoate (R01378, EC 5.3.2.1). Catalysed by phenylpyruvate tautomerase: MIF (101146189).
  L-Phenylalanine => Phenylpyruvate. L-Phenylalanine + H2O + Oxygen <=> Phenylpyruvate + Ammonia + Hydrogen peroxide (R00689, EC 1.4.3.2). Catalysed by L-amino-acid oxidase: IL4I1 (101153847).
  L-Phenylalanine => Phenethylamine. L-Phenylalanine <=> Phenethylamine + CO2 (R00699, EC 4.1.1.28). Catalysed by aromatic-L-amino-acid/L-tryptophan decarboxylase: DDC (101145222).
  Phenethylamine <=> Phenylacetaldehyde. Phenethylamine + Oxygen + H2O <=> Phenylacetaldehyde + Ammonia + Hydrogen peroxide (R02613, EC 1.4.3.21, 1.4.3.4). Catalysed by monoamine oxidase: MAOA (101141308), MAOB (101141911); primary-amine oxidase: 101129658, AOC2 (101130613), 101132030.
  L-Phenylalanine => L-Tyrosine. Tetrahydrobiopterin + L-Phenylalanine + Oxygen <=> Dihydrobiopterin + L-Tyrosine + H2O (R01795, EC 1.14.16.1). Catalysed by phenylalanine-4-hydroxylase: PAH (101125405).

Name of this pathway: Phenylalanine metabolism - Gorilla gorilla gorilla (western lowland gorilla)
KEGG pathway ggo00360
Class: Metabolism > Amino acid metabolism
